Organism: Homo sapiens
Category: Metabolite Pathway / Metabolic

## Description
Dodeca-3,6,9-trienedioylcarnitine is an acylcarnitine. The general role of acylcarnitines is to transport acyl-groups, organic acids and fatty acids, from the cytoplasm into the mitochondria so that they can be broken down to produce energy. As part of this process, dodeca-3,6,9-trienedioic acid is first transported into the cell via the long-chain fatty acid transport protein 1 (FATP1). Once inside the cell it undergoes a reaction to form an acyl-CoA derivative called dodeca-3,6,9-trienedioyl-CoA. This reaction is facilitated by the long-chain fatty-acid CoA ligase 1 protein, which adds a CoA moiety to appropriate acyl groups. Many acyl-CoA groups will then further react with other zwitterionic compounds such as carnitine (to form acylcarnitines) and amino acids (to form acyl amides). The carnitine needed to form acylcarnitines inside the cell is transported into the cell by the organic cation/carnitine transporter 2. In forming an acylcarnitine derivative, dodeca-3,6,9-trienedioyl-CoA reacts with L-carnitine to form dodeca-3,6,9-trienedioylcarnitine. This reaction is catalyzed by carnitine O-palmitoyltransferase. This enzyme resides in the mitochondrial outer membrane. While this reaction takes place, the dodeca-3,6,9-trienedioylcarnitine is moved into the mitochondrial intermembrane space. Following the reaction, the newly synthesized acylcarnitine is transported into the mitochondrial matrix by a mitochondrial carnitine/acylcarnitine carrier protein found in the mitochondrial inner membrane. Once in the matrix, dodeca-3,6,9-trienedioylcarnitine can react with the carnitine O-palmitoyltransferase 2 enzyme found in the mitochondrial inner membrane to once again form dodeca-3,6,9-trienedioyl-CoA and L-carnitine. Dodeca-3,6,9-trienedioyl-CoA then enters into the mitochondrial beta-oxidation pathway to form aceytl-CoA. Acetyl-CoA can go on to enter the TCA cycle, or it can react with L-carnitine to form L-acetylcarnitine in a reaction catalyzed by Carnitine O-acetyltransferase. This reaction can occur in both directions, and L-acetylcarnitine and CoA can react to form acetyl-CoA and L-carnitine in certain circumstances. Finally, acetyl-CoA in the cytosol can be catalyzed by acetyl-CoA carboxylase 1 to form malonyl-CoA, which inhibits the action of carnitine O-palmitoyltransferase 1, thereby preventing dodeca-3,6,9-trienedioylcarnitine from forming and thereby preventing it from being transported into the mitochondria.

## Proteins
Carnitine O-palmitoyltransferase 1, liver isoform (CPT1A, P50416); Long-chain fatty acid transport protein 1 (SLC27A1, Q6PCB7); Mitochondrial carnitine/acylcarnitine carrier protein (SLC25A20, O43772); Long-chain-fatty-acid--CoA ligase 1 (ACSL1, P33121); Acetyl-CoA carboxylase 1 (ACACA, Q13085); Malonyl-CoA decarboxylase, mitochondrial (MLYCD, O95822); Carnitine O-palmitoyltransferase 2, mitochondrial (CPT2, P23786); Carnitine O-acetyltransferase (CRAT, P43155); Transporter

## Genes in the diagram
SLC22A5

## Compounds and other labels in the diagram
Acetyl-CoA; Adenosine monophosphate; Adenosine triphosphate; Biotin; Carbon dioxide; Coenzyme A; Fatty Acids; L-Acetylcarnitine; L-Carnitine; Magnesium; Malonyl-CoA; Manganese; Pyrophosphate

## Reactions among these elements
1. Malonyl-CoA => Acetyl-CoA + Carbon dioxide; catalysed by Malonyl-CoA decarboxylase, mitochondrial (MLYCD)
2. Acetyl-CoA + L-Carnitine <=> L-Acetylcarnitine + Coenzyme A; catalysed by Carnitine O-acetyltransferase (CRAT)
3. L-Acetylcarnitine + L-Carnitine => Acetyl-CoA + Coenzyme A; catalysed by Carnitine O-acetyltransferase (CRAT)
4. Acetyl-CoA => Malonyl-CoA; catalysed by Acetyl-CoA carboxylase 1 (ACACA)

## References
PMID 1607358, PMID 8584017, PMID 14702039, PMID 12189492, PMID 7892212

Pathway: Acylcarnitine Dodeca-3,6,9-trienedioylcarnitine (SMP0124077, PW125533)